Organism: Streptomyces sviceus ATCC 29083. Proteins placed by automatic annotation (unreviewed entries).

Other members. Genes: efp (SSEG_04994, B5I009)

Pathway: polypeptide chain elongation (protein biosynthesis) in Streptomyces sviceus ATCC 29083.
